Organism: Methylobacterium pseudosasicola. Proteins placed by automatic annotation (unreviewed entries).

Sub-pathway: CO(2) and formate from oxalate
Step 1 of 2: formyl-CoA transferase (EC 2.8.3.16). Genes: frc (SAMN05192568_101273, A0A1I4L2P1), frc (SAMN05192568_101884, A0A1I4MW24)
  formyl-CoA + oxalate = oxalyl-CoA + formate [RHEA:16545]

Pathway: oxalate degradation (metabolic intermediate degradation) in Methylobacterium pseudosasicola.
